Styrene degradation - Xanthomonas cerealis
KEGG pathway xcs00643
Organism: Xanthomonas cerealis (Prokaryotes > Bacteria > other Gammaproteobacteria > Xanthomonas)
Projected from a reference pathway through KEGG orthologs, so not all of it need apply to this organism.
Only part of this genome's gene assignments is listed here.
Class: Metabolism > Xenobiotics biodegradation and metabolism

Reactions:
- Homogentisate => 4-Maleylacetoacetate. Homogentisate + Oxygen <=> 4-Maleylacetoacetate (R02519, EC 1.13.11.5). Catalysed by homogentisate 1,2-dioxygenase: hmgA (KHA79_18080).
- 4-Maleylacetoacetate <=> 4-Fumarylacetoacetate (R03181, EC 5.2.1.2). Catalysed by maleylacetoacetate isomerase: maiA (KHA79_16815).
